# Carotenoid biosynthesis - Kineococcus radiotolerans
KEGG pathway kra00906
Organism: Kineococcus radiotolerans (Prokaryotes > Bacteria > Actinomycetota > Kineococcus)
Projected from a reference pathway through KEGG orthologs, so not all of it need apply to this organism.
Class: Metabolism > Metabolism of terpenoids and polyketides

Lycopene biosynthesis, geranylgeranyl-PP => lycopene (module M00097, complete in this genome)
Step 1: Geranylgeranyl diphosphate => Prephytoene diphosphate. 2 Geranylgeranyl diphosphate <=> Diphosphate + Prephytoene diphosphate (R02065, EC 2.5.1.32). Catalysed by 15-cis-phytoene synthase: Krad_3229.
Step 2: Prephytoene diphosphate => 15-cis-Phytoene. Prephytoene diphosphate <=> Diphosphate + 15-cis-Phytoene (R04218, EC 2.5.1.32). Catalysed by 15-cis-phytoene synthase: Krad_3229.
Step 3: 15-cis-Phytoene => 15,9'-dicis-Phytofluene. Reaction R09653. No gene is listed for this step.
Step 4: 15,9'-dicis-Phytofluene => 9,15,9'-tricis-zeta-Carotene. Reaction R09654. No gene is listed for this step.
Step 5: 9,15,9'-tricis-zeta-Carotene => 9,9'-dicis-zeta-Carotene. Reaction R09655. No gene is listed for this step.
Step 6: 9,9'-dicis-zeta-Carotene => 7,9,9'-tricis-Neurosporene. Reaction R09656. No gene is listed for this step.
Step 7: 7,9,9'-tricis-Neurosporene => 7,9,7',9'-tetracis-Lycopene. Reaction R09658. No gene is listed for this step.
Step 8: 7,9,7',9'-tetracis-Lycopene => Lycopene. Reaction R07512. No gene is listed for this step.
Step 9: From the product of step 2: 15-cis-Phytoene => all-trans-Phytofluene. 15-cis-Phytoene + Acceptor <=> all-trans-Phytofluene + Reduced acceptor (R09692, EC 1.3.99.28, 1.3.99.29, 1.3.99.31). Catalysed by phytoene desaturase: Krad_3228.
Step 10: all-trans-Phytofluene => all-trans-zeta-Carotene. all-trans-Phytofluene + Acceptor <=> all-trans-zeta-Carotene + Reduced acceptor (R04787, EC 1.3.99.28, 1.3.99.29, 1.3.99.31). Catalysed by phytoene desaturase: Krad_3228.
Step 11: all-trans-zeta-Carotene => all-trans-Neurosporene. all-trans-zeta-Carotene + Reduced acceptor + Oxygen <=> all-trans-Neurosporene + 2 H2O + Acceptor (R04798, EC 1.3.99.26, 1.3.99.28, 1.3.99.31). Catalysed by phytoene desaturase: Krad_3228.
Step 12: all-trans-Neurosporene => Lycopene. all-trans-Neurosporene + Reduced acceptor + Oxygen <=> Lycopene + Acceptor + 2 H2O (R04800, EC 1.3.99.26, 1.3.99.31). Catalysed by phytoene desaturase: Krad_3228.

Zeaxanthin biosynthesis, lycopene => beta-carotene => zeaxanthin (module M01045, partly present)
Step 1: Lycopene <=> gamma-Carotene (R05341, EC 5.5.1.19). Catalysed by lycopene beta-cyclase: Krad_0091.
Step 2: gamma-Carotene <=> beta-Carotene (R03824, EC 5.5.1.19). Catalysed by lycopene beta-cyclase: Krad_0091.
Step 3: beta-Carotene => beta-Cryptoxanthin. Reaction R07558. No gene is listed for this step.
Step 4: beta-Cryptoxanthin => Zeaxanthin. Reaction R07559. No gene is listed for this step.

Further reactions
* delta-Carotene <=> alpha-Carotene (R06962, EC 5.5.1.19). Catalysed by lycopene beta-cyclase: Krad_0091.
* Prephytoene diphosphate => 15-cis-Phytoene. Prephytoene diphosphate <=> all-trans-Phytoene + Diphosphate (R07270, EC 2.5.1.32). Catalysed by 15-cis-phytoene synthase: Krad_3229.
* all-trans-Neurosporene <=> beta-Zeacarotene (R04801, EC 5.5.1.19). Catalysed by lycopene beta-cyclase: Krad_0091.
* beta-Zeacarotene <=> 7,8-Dihydro-beta-carotene (R07856, EC 5.5.1.19). Catalysed by lycopene beta-cyclase: Krad_0091.

Modules complete in this genome
* Lycopene biosynthesis, geranylgeranyl-PP => lycopene (M00097)
